UDP-alpha-D-glucuronate biosynthesis in Desulfomonile tiedjei DSM 6799

Class: Nucleotide-sugar biosynthesis. Proteins placed by automatic annotation (unreviewed entries).

Sub-pathway: UDP-alpha-D-glucuronate from UDP-alpha-D-glucose
Step 1 of 1: UDP-glucose 6-dehydrogenase (EC 1.1.1.22). Genes: Desti_0377 (I4C0M3)
  UDP-alpha-D-glucose + 2 NAD(+) + H2O = UDP-alpha-D-glucuronate + 2 NADH + 3 H(+) [RHEA:23596]
